Organism: Thermoproteus tenax Kra 1. Proteins placed by automatic annotation (unreviewed entries).

Member: diphthine synthase (EC 2.1.1.98). Genes: dph5 (TTX_0095, G4RMD9)
  2-[(3S)-amino-3-carboxypropyl]-L-histidyl-[translation elongation factor 2] + 3 S-adenosyl-L-methionine = diphthine-[translation elongation factor 2] + 3 S-adenosyl-L-homocysteine + 3 H(+) [RHEA:36415]
Other members. Genes: cbiE (TTX_1087, G4RJI5)

Pathway: peptidyl-diphthamide biosynthesis (protein modification) in Thermoproteus tenax Kra 1.
